A KEGG organism pathway
Organism: Mangrovimonas cancribranchiae (Prokaryotes > Bacteria > Bacteroidota > Mangrovimonas)
The steps and any description are KEGG's general ones. This genome's genes are matched to them by orthology.
Only part of this genome's gene assignments is listed here.

[Reactions]
  Acetyl-[acyl-carrier protein] + Malonyl-[acyl-carrier protein] => Acetoacetyl-[acp]. Acetyl-[acyl-carrier protein] + Malonyl-[acyl-carrier protein] <=> Acetoacetyl-[acp] + CO2 + Acyl-carrier protein (R04355, EC 2.3.1.179, 2.3.1.41). Catalysed by 3-oxoacyl-[acyl-carrier-protein] synthase I: R3L15_12665; 3-oxoacyl-[acyl-carrier-protein] synthase II: fabF (R3L15_13855).
  Butyryl-[acp] + Malonyl-[acyl-carrier protein] => 3-Oxohexanoyl-[acp]. Butyryl-[acp] + Malonyl-[acyl-carrier protein] <=> 3-Oxohexanoyl-[acp] + CO2 + Acyl-carrier protein (R04952, EC 2.3.1.179, 2.3.1.41). Catalysed by 3-oxoacyl-[acyl-carrier-protein] synthase I: R3L15_12665; 3-oxoacyl-[acyl-carrier-protein] synthase II: fabF.
  Hexanoyl-[acp] + Malonyl-[acyl-carrier protein] => 3-Oxooctanoyl-[acp]. Hexanoyl-[acp] + Malonyl-[acyl-carrier protein] <=> 3-Oxooctanoyl-[acp] + CO2 + Acyl-carrier protein (R04957, EC 2.3.1.179, 2.3.1.41). Catalysed by 3-oxoacyl-[acyl-carrier-protein] synthase I: R3L15_12665; 3-oxoacyl-[acyl-carrier-protein] synthase II: fabF.
  Octanoyl-[acp] + Malonyl-[acyl-carrier protein] => 3-Oxodecanoyl-[acp]. Octanoyl-[acp] + Malonyl-[acyl-carrier protein] <=> 3-Oxodecanoyl-[acp] + CO2 + Acyl-carrier protein (R04960, EC 2.3.1.179, 2.3.1.41). Catalysed by 3-oxoacyl-[acyl-carrier-protein] synthase I: R3L15_12665; 3-oxoacyl-[acyl-carrier-protein] synthase II: fabF.
  Decanoyl-[acp] + Malonyl-[acyl-carrier protein] => 3-Oxododecanoyl-[acp]. Decanoyl-[acp] + Malonyl-[acyl-carrier protein] <=> 3-Oxododecanoyl-[acp] + CO2 + Acyl-carrier protein (R04963, EC 2.3.1.179, 2.3.1.41). Catalysed by 3-oxoacyl-[acyl-carrier-protein] synthase I: R3L15_12665; 3-oxoacyl-[acyl-carrier-protein] synthase II: fabF.
  Dodecanoyl-[acyl-carrier protein] + Malonyl-[acyl-carrier protein] => 3-Oxotetradecanoyl-[acp]. Dodecanoyl-[acyl-carrier protein] + Malonyl-[acyl-carrier protein] <=> 3-Oxotetradecanoyl-[acp] + CO2 + Acyl-carrier protein (R04726, EC 2.3.1.179, 2.3.1.41). Catalysed by 3-oxoacyl-[acyl-carrier-protein] synthase I: R3L15_12665; 3-oxoacyl-[acyl-carrier-protein] synthase II: fabF.
  Tetradecanoyl-[acp] + Malonyl-[acyl-carrier protein] => 3-Oxohexadecanoyl-[acp]. Tetradecanoyl-[acp] + Malonyl-[acyl-carrier protein] <=> 3-Oxohexadecanoyl-[acp] + CO2 + Acyl-carrier protein (R04968, EC 2.3.1.179, 2.3.1.41). Catalysed by 3-oxoacyl-[acyl-carrier-protein] synthase I: R3L15_12665; 3-oxoacyl-[acyl-carrier-protein] synthase II: fabF.
  Acetyl-CoA <=> Malonyl-CoA. ATP + Acetyl-CoA + HCO3- <=> ADP + Orthophosphate + Malonyl-CoA (R00742, EC 6.4.1.2). Catalysed by acetyl-CoA carboxylase, biotin carboxylase subunit: accC (R3L15_04915), accC (R3L15_13650); acetyl-CoA carboxylase carboxyl transferase subunit beta: accD (R3L15_01655); acetyl-CoA carboxylase biotin carboxyl carrier protein: accB (R3L15_13645).
  Malonyl-CoA => Malonyl-[acyl-carrier protein]. Malonyl-CoA + Acyl-carrier protein <=> CoA + Malonyl-[acyl-carrier protein] (R01626, EC 2.3.1.39). Catalysed by [acyl-carrier-protein] S-malonyltransferase: fabD (R3L15_10950).
  Acyl-[acyl-carrier protein] + Malonyl-[acyl-carrier protein] => 3-Oxoacyl-[acyl-carrier protein]. Acyl-[acyl-carrier protein] + Malonyl-[acyl-carrier protein] <=> 3-Oxoacyl-[acyl-carrier protein] + CO2 + Acyl-carrier protein (R02768, EC 2.3.1.179, 2.3.1.41). Catalysed by 3-oxoacyl-[acyl-carrier-protein] synthase I: R3L15_12665; 3-oxoacyl-[acyl-carrier-protein] synthase II: fabF.
  Hexadecanoyl-[acp] + Malonyl-[acyl-carrier protein] => 3-Oxostearoyl-[acp]. Hexadecanoyl-[acp] + Malonyl-[acyl-carrier protein] <=> 3-Oxostearoyl-[acp] + Acyl-carrier protein + CO2 (R07762, EC 2.3.1.179, 2.3.1.41). Catalysed by 3-oxoacyl-[acyl-carrier-protein] synthase I: R3L15_12665; 3-oxoacyl-[acyl-carrier-protein] synthase II: fabF.

This pathway is Fatty acid biosynthesis - Mangrovimonas cancribranchiae.
KEGG pathway mcaa00061
Class: Metabolism > Lipid metabolism

[Modules complete in this genome]
  Fatty acid biosynthesis, elongation (M00083)
